Organism: Marinobacterium stanieri. Proteins placed by automatic annotation (unreviewed entries).

Sub-pathway: CoA from (R)-pantothenate
Step 1 of 5: pantothenate kinase (EC 2.7.1.33). Genes: coaX (SAMN05421647_109153, A0A1N6VVW8)
  (R)-pantothenate + ATP = (R)-4'-phosphopantothenate + ADP + H(+) [RHEA:16373]
Step 3 of 5: phosphopantothenoylcysteine decarboxylase (EC 4.1.1.36); phosphopantothenate--cysteine ligase (CTP) (EC 6.3.2.5). Genes: coaBC (SAMN05421647_10513, A0A1N6SXP7)
  N-[(R)-4-phosphopantothenoyl]-L-cysteine + H(+) = (R)-4'-phosphopantetheine + CO2 [RHEA:16793]
  (R)-4'-phosphopantothenate + L-cysteine + CTP = N-[(R)-4-phosphopantothenoyl]-L-cysteine + CMP + diphosphate + H(+) [RHEA:19397]
Step 4 of 5: pantetheine-phosphate adenylyltransferase (EC 2.7.7.3). Genes: coaD (SAMN05421647_10530, A0A1N6SY15)
  (R)-4'-phosphopantetheine + ATP + H(+) = 3'-dephospho-CoA + diphosphate [RHEA:19801]
Step 5 of 5: dephospho-CoA kinase (EC 2.7.1.24). Genes: coaE (SAMN05421647_104198, A0A1N6SDA8)
  3'-dephospho-CoA + ATP = ADP + CoA + H(+) [RHEA:18245]

Pathway: coenzyme A biosynthesis (cofactor biosynthesis) in Marinobacterium stanieri.
